Organism: Triticum turgidum
Source: MapMan bin assignment (PLAZA 5.0)

M14-class (2):
TRITD6Av1G013150, TRITD6Bv1G019870

M14-class (1):
TRITD4Av1G235500

M28-class (18):
TRITD2Bv1G115110, TRITD6Bv1G136550, TRITD2Bv1G187480, TRITD3Bv1G118980, TRITD3Av1G182540, TRITD2Av1G225000, TRITD2Av1G113920, TRITD5Bv1G212650, TRITD5Av1G047020, TRITD3Bv1G161400, TRITD3Av1G183180, TRITD3Bv1G164510, TRITD3Av1G183240, TRITD5Bv1G207580, TRITD2Bv1G256910, TRITD5Av1G215880, TRITD2Av1G288130, TRITD3Bv1G164450

MapMan bin: Protein homeostasis > proteolysis > metallopeptidase activities > carboxypeptidase activities
Identifier: 19.4.5.7
Parent bin: Protein homeostasis > proteolysis > metallopeptidase activities
Child terms with annotated genes: Protein homeostasis > proteolysis > metallopeptidase activities > carboxypeptidase activities > M14-class carboxypeptidase (2); Protein homeostasis > proteolysis > metallopeptidase activities > carboxypeptidase activities > M14-class carboxypeptidase (SOL) (1); Protein homeostasis > proteolysis > metallopeptidase activities > carboxypeptidase activities > M28-class carboxypeptidase (18)
